Organism: Aspergillus parasiticus. Proteins placed by automatic annotation (unreviewed entries).

Member: succinate-semialdehyde dehydrogenase (NAD(+)) (EC 1.2.1.24); succinate-semialdehyde dehydrogenase [NAD(P)(+)] (EC 1.2.1.16); succinate-semialdehyde dehydrogenase (NADP(+)) (EC 1.2.1.79). Genes: BDV34DRAFT_136786 (A0A5N6DD70)
  succinate semialdehyde + NAD(+) + H2O = succinate + NADH + 2 H(+) [RHEA:13217]
  succinate semialdehyde + NADP(+) + H2O = succinate + NADPH + 2 H(+) [RHEA:13213]

Pathway: 4-aminobutanoate degradation (amino-acid degradation) in Aspergillus parasiticus.
